EMBL GEMs Acholeplasma oculi: Arginine and proline metabolism
Organism: Acholeplasma oculi
9 reactions and 4 genes.
The model file names no subsystems; reactions are grouped by the subsystem or pathway that their identifiers have in BiGG, VMH, KEGG or MetaCyc, so a group may be only a fragment of its pathway.

- L-Arginine + H+ → Agmatine + CO2 in the cytosol. Arginine decarboxylase (EC 4.1.1.19), encoded by WP_045748752.1.
- Agmatine + H2O → Putrescine + Urea in the cytosol. Agmatinase (EC 3.5.3.11), encoded by WP_045748753.1.
- 2-Oxoglutarate + Putrescine → 4-Aminobutanal + L-Glutamate in the cytosol. Putrescine Transaminase (EC 2.6.1.82), no gene assigned.
- 4-Aminobutanal + H2O + NAD+ → 4-Aminobutanoate + 2 H+ + NADH in the cytosol. Aminobutyraldehyde dehydrogenase (EC 1.2.1.3), encoded by WP_045748989.1.
- H+ + Ornithine → CO2 + Putrescine in the cytosol. Ornithine Decarboxylase (EC 4.1.1.17), encoded by WP_045748752.1.
- 2-Oxoglutarate + Ornithine → L-Glutamate + L-Glutamate 5-semialdehyde in the cytosol. Ornithine transaminase (EC 2.6.1.13), no gene assigned.
- L-Glutamate 5-semialdehyde → 1-Pyrroline-5-carboxylate + H+ + H2O in the cytosol. L-glutamate 5-semialdehyde dehydratase (spontaneous), spontaneous (no gene).
- 1-Pyrroline-5-carboxylate + 2 H+ + NADPH → NADP+ + L-Proline in the cytosol. Pyrroline-5-carboxylate reductase (EC 1.5.1.2), encoded by WP_045749150.1.
- 1-Pyrroline-5-carboxylate + 2 H+ + NADH → NAD+ + L-Proline in the cytosol. Pyrroline-5-carboxylate reductase(nadh) (EC 1.5.99.8), encoded by WP_045749150.1.

Genes: WP_045748989.1, WP_045748753.1, WP_045748752.1, WP_045749150.1